Clusters of the STRING functional association network
Organism: Helianthus annuus

Mixed, incl. TLC ATP/ADP transporter, and FAD transport: A0A251S9T3, ATFOLT1, A0A251SSF6, A0A251SWK0, A0A251SZW8, SAMC1, A0A251TEZ6, CLT2, A0A251UA14, TLC1, A0A251V929, A0A251VGW9, M2OM-2, A0A251VM73
TLC ATP/ADP transporter, and Chloroplast import apparatus Tic20-like: A0A251S9T3, TLC1, A0A251V929, A0A251VGW9, A0A251VM73
FAD transport, and Alpha-ketoglutarate transport: ATFOLT1, A0A251SSF6, SAMC1, A0A251UA14, M2OM-2
Mixed, incl. Protein of unknown function DUF819, and EutQ-like cupin domain: A0A251SMC6, A0A251SMY2, A0A251V740, A0A251V8I5, A0A251VGT1, A0A251VP13
Mixed, incl. Sodium Bile acid symporter family, and Regulation of amine transport: A0A251RLV1, A0A251RYT7, A0A251S0R7, A0A251SKZ8, A0A251SLI0, A0A251SPJ3, A0A251SQV1, A0A251SVE9, GDU1, A0A251T2V4, A0A251T3W4, A0A251T505, A0A251T8Q8, A0A251T9F6, A0A251TBN0, A0A251TIN7, A0A251TKM8, A0A251TN80, A0A251TT84, A0A251U0W1, A0A251U164, A0A251U1B4, A0A251U3J5, A0A251U3L3, A0A251U6H5, A0A251U7D4, A0A251UC76, A0A251UD03, ATPPT2, A0A251UEH9, A0A251UEL7, A0A251UJ81, A0A251UJC8, A0A251ULF3, AtGDU4, A0A251UM72, ATGDU3, A0A251UNK5, GDL64, A0A251UQ83, A0A251UQH2, PPT2, BASS5, A0A251VE97, A0A251VEN8, ATST4B, A0A251VJL3, A0A251VKJ5, A0A251VPD0, A0A251VQH0
Mixed, incl. Sodium Bile acid symporter family, and Phosphoenolpyruvate transport: A0A251RYT7, A0A251S0R7, A0A251SPJ3, A0A251SVE9, A0A251T3W4, A0A251T505, A0A251TBN0, A0A251TIN7, A0A251TKM8, A0A251TN80, A0A251TT84, A0A251U0W1, A0A251U3J5, A0A251U3L3, A0A251U6H5, A0A251U7D4, A0A251UC76, ATPPT2, A0A251UQH2, PPT2, BASS5, A0A251VE97, A0A251VEN8, ATST4B, A0A251VKJ5, A0A251VPD0
Sodium Bile acid symporter family, and CRIB domain-containing protein RIC2/4: A0A251RYT7, A0A251S0R7, A0A251SPJ3, A0A251SVE9, A0A251T3W4, A0A251T505, A0A251TBN0, A0A251TIN7, A0A251TKM8, A0A251TN80, A0A251TT84, A0A251U3J5, A0A251U3L3, A0A251U6H5, A0A251U7D4, A0A251UQH2, BASS5, A0A251VEN8, ATST4B, A0A251VPD0
Mixed, incl. Bud13, and snoRNA splicing: A0A251T2I0, A0A251TWJ0, A0A251U443, A0A251U6R9, SNIP1, R113B
Sodium Bile acid symporter family, and CRIB domain-containing protein RIC2/4: A0A251RYT7, A0A251S0R7, A0A251TBN0, A0A251TIN7, A0A251TKM8, A0A251TN80, A0A251U3J5, A0A251U3L3, A0A251U6H5, A0A251U7D4, A0A251UQH2, A0A251VEN8
Solute:sodium symporter activity, and Putative sodium bile acid cotransporter: A0A251TBN0, A0A251TN80, A0A251U3J5, A0A251U3L3, A0A251U6H5, A0A251U7D4
Bile acid:sodium symporter, and Sulfotransferase family: A0A251SPJ3, A0A251SVE9, A0A251T3W4, A0A251T505, A0A251TT84, BASS5, ATST4B
Phosphoenolpyruvate transport, and Kinase/pyrophosphorylase: A0A251U0W1, A0A251UC76, PPT2, A0A251VE97, A0A251VKJ5
Mixed, incl. Regulation of amine transport, and LOG2-like, modified RING finger, C3HC5-type: A0A251RLV1, A0A251SKZ8, A0A251SLI0, A0A251SQV1, GDU1, A0A251T2V4, A0A251T8Q8, A0A251T9F6, A0A251U164, A0A251U1B4, A0A251UD03, A0A251UEH9, A0A251UEL7, A0A251UJ81, A0A251UJC8, A0A251ULF3, AtGDU4, A0A251UM72, ATGDU3, A0A251UNK5, GDL64, A0A251UQ83, A0A251VJL3, A0A251VQH0
LOG2-like, modified RING finger, C3HC5-type, and Regulation of amine transport: A0A251SKZ8, A0A251SLI0, A0A251SQV1, A0A251T2V4, A0A251T8Q8, A0A251U1B4, A0A251UD03, A0A251ULF3, AtGDU4, ATGDU3, A0A251UNK5
Mixed, incl. Regulation of amine transport, and L-glutamate transmembrane transporter activity: A0A251SLI0, A0A251T2V4, A0A251T8Q8, A0A251U1B4, ATGDU3, A0A251UNK5
Ricin B-like lectins, and Protein of unknown function DUF761, plant: A0A251RLV1, A0A251T9F6, A0A251U164, A0A251UM72, A0A251UQ83, A0A251VJL3
Glycoside hydrolase, family 3, N-terminal domain superfamily, and Negative regulation of unidimensional cell growth: A0A251RN68, A0A251S511, A0A251SGP7, A0A251SJK2, A0A251SV87, A0A251T0B4, A0A251T752, A0A251TB47, A0A251TGG6, A0A251THE4, A0A251TIZ3, A0A251TJ17, A0A251TQM0, A0A251TSD1, A0A251TY42, A0A251U715, A0A251U9L7, A0A251UCW1, A0A251UDE6, A0A251URB7, A0A251UZ18, MLO13, A0A251VFA9, A0A251VFF5, A0A251VI55, MLO-13, MLO-14, A0A251VS99, A0A251VT34, A0A251VT44
Glycoside hydrolase, family 3, N-terminal domain superfamily, and Negative regulation of unidimensional cell growth: A0A251S511, A0A251SGP7, A0A251SJK2, A0A251SV87, A0A251T0B4, A0A251TB47, A0A251THE4, A0A251TIZ3, A0A251TQM0, A0A251TY42, A0A251UCW1, A0A251UDE6, A0A251URB7, A0A251UZ18, MLO13, A0A251VFA9, A0A251VFF5, A0A251VI55, MLO-13, MLO-14, A0A251VS99, A0A251VT34, A0A251VT44
Glycoside hydrolase, family 3, N-terminal domain superfamily, and Calmodulin-binding: A0A251SGP7, A0A251SJK2, A0A251SV87, A0A251T0B4, A0A251TY42, A0A251UCW1, A0A251UDE6, A0A251URB7, A0A251UZ18, MLO13, A0A251VFA9, A0A251VFF5, A0A251VI55, MLO-13, MLO-14, A0A251VS99, A0A251VT34, A0A251VT44
Beta-D-xylosidase, and Calmodulin-binding: A0A251URB7, A0A251UZ18, MLO13, A0A251VFF5, MLO-13, MLO-14
Mixed, incl. Intron-binding protein aquarius N-terminus, and SKIP/SNW domain: A0A251RT91, A0A251RXP0, SKIP, A0A251V8J5, A0A251VQT0
Glycoside hydrolase, family 3, N-terminal domain superfamily: A0A251T0B4, A0A251UCW1, A0A251UDE6, A0A251VS99, A0A251VT34
Mixed, incl. Synthesis of PG, and Molybdate-anion transporter: A0A251RNU3, A0A251RPF6, A0A251RQ57, A0A251RQN3, A0A251RVG0, A0A251RYG4, A0A251RZJ3, A0A251RZW5, A0A251S013, A0A251S4P2, A0A251S5K4, A0A251S7F7, A0A251SC98, A0A251SQA9, A0A251SVA9, A0A251SZ82, A0A251T4K6, A0A251TKA4, A0A251TM96, A0A251TVJ6, A0A251TX91, A0A251U792, A0A251UBW8, A0A251UFR1, A0A251UFS9, A0A251UG35, A0A251UHI1, PTPM1, A0A251UIK0, A0A251USV0, A0A251UVR6, A0A251UWF9, A0A251UYH5, A0A251UYQ4, A0A251UZ30, A0A251UZ55, A0A251UZS1, A0A251V008, A0A251V136, A0A251V140, A0A251V160, A0A251V1A0, A0A251V1W6, A0A251V257, A0A251V3A1, A0A251V438, A0A251V447, A0A251VBV3, A0A251VCA6, A0A251VDQ3, A0A251VJ86, A0A251VJY2
Mixed, incl. Synthesis of PG, and Microbody lumen: A0A251RPF6, A0A251RVG0, A0A251RZJ3, A0A251RZW5, A0A251S4P2, A0A251SC98, A0A251T4K6, A0A251TM96, A0A251UFR1, A0A251UFS9, PTPM1, A0A251USV0, A0A251UWF9, A0A251UYH5, A0A251UZ55, A0A251UZS1, A0A251V136, A0A251V140, A0A251V160, A0A251V1A0, A0A251V1W6, A0A251V257, A0A251V3A1, A0A251V438, A0A251V447, A0A251VDQ3, A0A251VJ86, A0A251VJY2
Mixed, incl. Synthesis of PG, and Mitochondrial carrier protein Mtm1-like: A0A251RVG0, A0A251RZJ3, A0A251RZW5, A0A251S4P2, A0A251SC98, A0A251T4K6, A0A251TM96, A0A251UFR1, PTPM1, A0A251USV0, A0A251UYH5, A0A251UZ55, A0A251UZS1, A0A251V136, A0A251V140, A0A251V1W6, A0A251V257, A0A251V3A1, A0A251V438, A0A251V447, A0A251VDQ3, A0A251VJ86, A0A251VJY2
Synthesis of PG, and Mitochondrial carrier protein Mtm1-like: A0A251RVG0, A0A251RZJ3, A0A251RZW5, A0A251S4P2, A0A251SC98, A0A251T4K6, A0A251UFR1, PTPM1, A0A251USV0, A0A251UZ55, A0A251UZS1, A0A251V136, A0A251V140, A0A251V257, A0A251V3A1, A0A251VDQ3, A0A251VJ86, A0A251VJY2
Synthesis of PG, and Mitochondrial carrier protein Mtm1-like: A0A251RVG0, A0A251S4P2, A0A251SC98, A0A251T4K6, A0A251UFR1, A0A251USV0, A0A251UZS1, A0A251V136, A0A251V140, A0A251VDQ3
Synthesis of PG, and Actin-fragmin kinase, catalytic: A0A251RVG0, A0A251S4P2, A0A251USV0, A0A251V140, A0A251VDQ3
Mixed, incl. Molybdate-anion transporter, and Metal-dependent protein hydrolase: A0A251RNU3, A0A251RQ57, A0A251RQN3, A0A251RYG4, A0A251S013, A0A251S7F7, A0A251SQA9, A0A251SVA9, A0A251SZ82, A0A251TKA4, A0A251TVJ6, A0A251TX91, A0A251U792, A0A251UBW8, A0A251UG35, A0A251UHI1, A0A251UIK0, A0A251UVR6, A0A251UZ30, A0A251V008, A0A251VBV3, A0A251VCA6
Molybdate-anion transporter, and Metal-dependent protein hydrolase: A0A251RNU3, A0A251RQ57, A0A251RQN3, A0A251S7F7, A0A251SQA9, A0A251SZ82, A0A251TKA4, A0A251TVJ6, A0A251TX91, A0A251UBW8, A0A251UG35, A0A251UHI1, A0A251UVR6, A0A251UZ30, A0A251VBV3
Molybdate-anion transporter, and Metal-dependent protein hydrolase: A0A251RQ57, A0A251SZ82, A0A251TVJ6, A0A251TX91, A0A251UBW8, A0A251UG35, A0A251UHI1, A0A251UVR6, A0A251UZ30, A0A251VBV3
Molybdate-anion transporter, and Metal-dependent protein hydrolase: A0A251SZ82, A0A251TX91, A0A251UG35, A0A251UZ30, A0A251VBV3
Glycosyltransferase 61, and BRO1 domain: A0A251RNU3, A0A251RQN3, A0A251S7F7, A0A251SQA9, A0A251TKA4
Mixed, incl. SAYSvFN domain, and tRNA 2-O-methyltransferase activity: A0A251RYG4, A0A251S013, A0A251SVA9, A0A251U792, A0A251V008, A0A251VCA6
Mixed, incl. Casparian strip membrane protein domain, and Serine-type endopeptidase inhibitor activity: A0A251RLU6, A0A251RR15, OSS2, A0A251RWY9, CSPLU, A0A251RXK7, A0A251RXS9, A0A251RYR2, A0A251SAF8, A0A251SG57, A0A251SMQ4, CSPL5, A0A251SUW9, CSPLD, A0A251SX67, A0A251T0T5, CSPL6, A0A251T7G1, A0A251T8N0, A0A251T9D5, A0A251TV58, ATPCAP1, A0A251TVP3, A0A251TX72, A0A251TY32, A0A251TYZ6, A0A251TZC2, A0A251U7H6, A0A251UUK9, A0A251UUR7, A0A251UV81, A0A251UVM4, A0A251UVU8, A0A251UWH0, A0A251V582, CSPL1-2, A0A251V9D7, A0A251VA55, CSPL7, A0A251VB67, A0A251VDL4, A0A251VII6, A0A251VJT2, A0A251VKU4, A0A251VKW4, A0A251VLE1, A0A251VLK0, A0A251VMV4
Mixed, incl. Potato inhibitor I family, and DREPP family: A0A251RLU6, A0A251RR15, OSS2, A0A251RXK7, A0A251RXS9, A0A251RYR2, A0A251SAF8, A0A251SG57, A0A251SX67, A0A251T0T5, ATPCAP1, A0A251TY32, A0A251TZC2, A0A251U7H6, A0A251UUK9, A0A251UV81, A0A251UVU8, A0A251UWH0, A0A251V582, A0A251VB67, A0A251VKU4, A0A251VKW4, A0A251VLE1, A0A251VLK0, A0A251VMV4
Mixed, incl. DREPP family, and Potato inhibitor I family: A0A251RLU6, A0A251RR15, OSS2, A0A251RXK7, A0A251RXS9, A0A251RYR2, A0A251SAF8, A0A251SG57, A0A251SX67, A0A251T0T5, ATPCAP1, A0A251TY32, A0A251U7H6, A0A251UUK9, A0A251UV81, A0A251UWH0, A0A251VB67, A0A251VKU4, A0A251VKW4, A0A251VLE1
DREPP family, and Organ specific protein: A0A251RR15, OSS2, A0A251RXK7, A0A251RYR2, A0A251SAF8, A0A251SG57, ATPCAP1, A0A251TY32, A0A251U7H6, A0A251VB67
Mixed, incl. Pre-mRNA-splicing factor SLU7 domain, and Prp18: A0A251S4L9, A0A251SAH6, A0A251T5N3, SLU7, A0A251TZU2, A0A251U5P7, A0A251U725, A0A251UQX5, A0A251VBP8, A0A251VKB6
Mixed, incl. DREPP family, and Organ specific protein: A0A251RXK7, A0A251RYR2, A0A251SAF8, A0A251U7H6, A0A251VB67
